IMP biosynthesis via de novo pathway in Anaerofustis stercorihominis DSM 17244

Class: Purine metabolism. Proteins placed by automatic annotation (unreviewed entries).

Sub-pathway: IMP from 5-formamido-1-(5-phospho-D-ribosyl)imidazole-4-carboxamide
Step 1 of 1: IMP cyclohydrolase (EC 3.5.4.10); phosphoribosylaminoimidazolecarboxamide formyltransferase (EC 2.1.2.3). Genes: purH (ANASTE_01142, B1CAZ3)
  IMP + H2O = 5-formamido-1-(5-phospho-D-ribosyl)imidazole-4-carboxamide [RHEA:18445]
  (6R)-10-formyltetrahydrofolate + 5-amino-1-(5-phospho-beta-D-ribosyl)imidazole-4-carboxamide = 5-formamido-1-(5-phospho-D-ribosyl)imidazole-4-carboxamide + (6S)-5,6,7,8-tetrahydrofolate [RHEA:22192]

Sub-pathway: N(1)-(5-phospho-D-ribosyl)glycinamide from 5-phospho-alpha-D-ribose 1-diphosphate
Step 1 of 2: amidophosphoribosyltransferase (EC 2.4.2.14). Genes: purF (ANASTE_01145, B1CAZ6)
  5-phospho-beta-D-ribosylamine + L-glutamate + diphosphate = 5-phospho-alpha-D-ribose 1-diphosphate + L-glutamine + H2O [RHEA:14905]
Step 2 of 2: phosphoribosylamine--glycine ligase (EC 6.3.4.13). Genes: purD (ANASTE_01141, B1CAZ2)
  5-phospho-beta-D-ribosylamine + glycine + ATP = N(1)-(5-phospho-beta-D-ribosyl)glycinamide + ADP + phosphate + H(+) [RHEA:17453]

Sub-pathway: N(2)-formyl-N(1)-(5-phospho-D-ribosyl)glycinamide from N(1)-(5-phospho-D-ribosyl)glycinamide (10-formyl THF route)
Step 1 of 1: phosphoribosylglycinamide formyltransferase 1 (EC 2.1.2.2). Genes: purN (ANASTE_01143, B1CAZ4)
  N(1)-(5-phospho-beta-D-ribosyl)glycinamide + (6R)-10-formyltetrahydrofolate = N(2)-formyl-N(1)-(5-phospho-beta-D-ribosyl)glycinamide + (6S)-5,6,7,8-tetrahydrofolate + H(+) [RHEA:15053]

Sub-pathway: 5-amino-1-(5-phospho-D-ribosyl)imidazole from N(2)-formyl-N(1)-(5-phospho-D-ribosyl)glycinamide
Step 2 of 2: phosphoribosylformylglycinamidine cyclo-ligase (EC 6.3.3.1). Genes: purM (ANASTE_01144, B1CAZ5)
  2-formamido-N(1)-(5-O-phospho-beta-D-ribosyl)acetamidine + ATP = 5-amino-1-(5-phospho-beta-D-ribosyl)imidazole + ADP + phosphate + H(+) [RHEA:23032]

Sub-pathway: 5-amino-1-(5-phospho-D-ribosyl)imidazole-4-carboxylate from 5-amino-1-(5-phospho-D-ribosyl)imidazole (N5-CAIR route)
Step 2 of 2: 5-(carboxyamino)imidazole ribonucleotide mutase (EC 5.4.99.18). Genes: purE (ANASTE_01147, B1CAZ8)
  5-carboxyamino-1-(5-phospho-D-ribosyl)imidazole + H(+) = 5-amino-1-(5-phospho-D-ribosyl)imidazole-4-carboxylate [RHEA:13193]

Sub-pathway: 5-amino-1-(5-phospho-D-ribosyl)imidazole-4-carboxamide from 5-amino-1-(5-phospho-D-ribosyl)imidazole-4-carboxylate
Step 1 of 2: phosphoribosylaminoimidazolesuccinocarboxamide synthase (EC 6.3.2.6). Genes: purC (ANASTE_01146, B1CAZ7)
  5-amino-1-(5-phospho-D-ribosyl)imidazole-4-carboxylate + L-aspartate + ATP = (2S)-2-[5-amino-1-(5-phospho-beta-D-ribosyl)imidazole-4-carboxamido]succinate + ADP + phosphate + 2 H(+) [RHEA:22628]
Step 2 of 2: adenylosuccinate lyase (EC 4.3.2.2). Genes: purB (ANASTE_00377, B1C6N1)
  N(6)-(1,2-dicarboxyethyl)-AMP = fumarate + AMP [RHEA:16853]
  (2S)-2-[5-amino-1-(5-phospho-beta-D-ribosyl)imidazole-4-carboxamido]succinate = 5-amino-1-(5-phospho-beta-D-ribosyl)imidazole-4-carboxamide + fumarate [RHEA:23920]
